Selenocysteinyl-tRNA(Sec) biosynthesis in Rhizoctonia solani AG-1 IA

Class: Aminoacyl-tRNA biosynthesis. Proteins placed by automatic annotation (unreviewed entries).

Other members. Genes: AG1IA_07330 (L8WKA9)
